Adenosylcobalamin biosynthesis in Hymenobacter rubripertinctus

Class: Cofactor biosynthesis. Proteins placed by automatic annotation (unreviewed entries).

Sub-pathway: adenosylcobalamin from cob(II)yrinate a,c-diamide
Step 2 of 7: corrinoid adenosyltransferase (EC 2.5.1.17). Genes: D0T11_13495 (A0A418QU28), D0T11_12115 (A0A418QWK8)
  2 cob(II)alamin + reduced [electron-transfer flavoprotein] + 2 ATP = 2 adenosylcob(III)alamin + 2 triphosphate + oxidized [electron-transfer flavoprotein] + 3 H(+) [RHEA:28671]
  2 cob(II)yrinate a,c diamide + reduced [electron-transfer flavoprotein] + 2 ATP = 2 adenosylcob(III)yrinate a,c-diamide + 2 triphosphate + oxidized [electron-transfer flavoprotein] + 3 H(+) [RHEA:11528]
Step 5 of 7: adenosylcobinamide-phosphate guanylyltransferase (EC 2.7.7.62); adenosylcobinamide kinase (EC 2.7.1.156). Genes: D0T11_12110 (A0A418QWG0)
  adenosylcob(III)inamide phosphate + GTP + H(+) = adenosylcob(III)inamide-GDP + diphosphate [RHEA:22712]
  adenosylcob(III)inamide + ATP = adenosylcob(III)inamide phosphate + ADP + H(+) [RHEA:15769]
  adenosylcob(III)inamide + GTP = adenosylcob(III)inamide phosphate + GDP + H(+) [RHEA:15765]
Step 7 of 7: adenosylcobinamide-GDP ribazoletransferase (EC 2.7.8.26). Genes: cobS (D0T11_12125, A0A418QWT2)
  alpha-ribazole 5'-phosphate + adenosylcob(III)inamide-GDP = adenosylcob(III)alamin 5'-phosphate + GMP + H(+) [RHEA:23560]
  alpha-ribazole + adenosylcob(III)inamide-GDP = adenosylcob(III)alamin + GMP + H(+) [RHEA:16049]

Not placed at a step:
Other members. Genes: cobD (D0T11_12080, A0A418QWG6), cobQ (D0T11_12070, A0A418QWT1)
